Organism: Actinoplanes lutulentus. Proteins placed by automatic annotation (unreviewed entries).

Member: gamma-glutamyltransferase (EC 2.3.2.2); glutathione gamma-glutamate hydrolase (EC 3.4.19.13). Genes: B0I29_105332 (A0A327ZF81)
  an N-terminal (5-L-glutamyl)-[peptide] + an alpha-amino acid = 5-L-glutamyl amino acid + an N-terminal L-alpha-aminoacyl-[peptide] [RHEA:23904]
  glutathione + H2O = L-cysteinylglycine + L-glutamate [RHEA:28807]
  an S-substituted glutathione + H2O = an S-substituted L-cysteinylglycine + L-glutamate [RHEA:59468]

Pathway: glutathione metabolism (sulfur metabolism) in Actinoplanes lutulentus.
